Fatty acid biosynthesis in Streptomyces montanus

Class: Lipid metabolism. Proteins placed by automatic annotation (unreviewed entries).

Member: beta-ketoacyl-[acyl-carrier-protein] synthase III (EC 2.3.1.180). Genes: fabH (FE633_37935, A0A5R9FEY8), fabH (FE633_04020, A0A5R9G2U6)
  malonyl-[ACP] + acetyl-CoA + H(+) = 3-oxobutanoyl-[ACP] + CO2 + CoA [RHEA:12080]
Member: 3-oxoacyl-[acyl-carrier-protein] reductase (EC 1.1.1.100). Genes: fabG (FE633_36325, A0A5R9FKQ9)
  a (3R)-hydroxyacyl-[ACP] + NADP(+) = a 3-oxoacyl-[ACP] + NADPH + H(+) [RHEA:17397]
Member: beta-ketoacyl-[acyl-carrier-protein] synthase I (EC 2.3.1.41); beta-ketoacyl-[acyl-carrier-protein] synthase II (EC 2.3.1.179). Genes: FE633_04010 (A0A5R9FUV2)
  a fatty acyl-[ACP] + malonyl-[ACP] + H(+) = a 3-oxoacyl-[ACP] + holo-[ACP] + CO2 [RHEA:22836]
  (9Z)-hexadecenoyl-[ACP] + malonyl-[ACP] + H(+) = 3-oxo-(11Z)-octadecenoyl-[ACP] + holo-[ACP] + CO2 [RHEA:55040]
Other members. Genes: acpP (FE633_04015, A0A5R9FT61)
